# Folate biosynthesis - Raineyella fluvialis
KEGG pathway rain00790
Organism: Raineyella fluvialis (Prokaryotes > Bacteria > Actinomycetota > Raineyella)
Projected from a reference pathway through KEGG orthologs, so not all of it need apply to this organism.
Class: Metabolism > Metabolism of cofactors and vitamins

Tetrahydrofolate biosynthesis, mediated by ribA and trpF, GTP => THF (module M00840, partly present)
1. GTP => 2,5-Diamino-6-(5-phospho-D-ribosylamino)pyrimidin-4(3H)-one. GTP + 4 H2O <=> Formate + 2,5-Diamino-6-(5-phospho-D-ribosylamino)pyrimidin-4(3H)-one + 2 Orthophosphate (R00425, EC 3.5.4.25). Catalysed by 3,4-dihydroxy 2-butanone 4-phosphate synthase / GTP cyclohydrolase II: ribB (Rai3103_16445).
2. 2,5-Diamino-6-(5-phospho-D-ribosylamino)pyrimidin-4(3H)-one => Dihydroneopterin phosphate. Reaction R11072. No gene is listed for this step.
3. Dihydroneopterin phosphate => 7,8-Dihydroneopterin. Reaction R04621. No gene is listed for this step.
4. 7,8-Dihydroneopterin => 6-(Hydroxymethyl)-7,8-dihydropterin. 7,8-Dihydroneopterin <=> Glycolaldehyde + 6-(Hydroxymethyl)-7,8-dihydropterin (R03504, EC 4.1.2.25). Catalysed by 7,8-dihydroneopterin aldolase/epimerase/oxygenase: folB (Rai3103_09860).
5. 6-(Hydroxymethyl)-7,8-dihydropterin => 6-Hydroxymethyl-7,8-dihydropterin diphosphate. ATP + 6-(Hydroxymethyl)-7,8-dihydropterin <=> AMP + 6-Hydroxymethyl-7,8-dihydropterin diphosphate (R03503, EC 2.7.6.3). Catalysed by 2-amino-4-hydroxy-6-hydroxymethyldihydropteridine diphosphokinase: folK (Rai3103_09865).
6. From the product of step 4: 6-(Hydroxymethyl)-7,8-dihydropterin => Dihydropteroate. 6-(Hydroxymethyl)-7,8-dihydropterin + 4-Aminobenzoate <=> Dihydropteroate + H2O (R03066, EC 2.5.1.15). Catalysed by dihydropteroate synthase: folP (Rai3103_09855), folP (Rai3103_01160).
7. From the product of step 5: 6-Hydroxymethyl-7,8-dihydropterin diphosphate => Dihydropteroate. 6-Hydroxymethyl-7,8-dihydropterin diphosphate + 4-Aminobenzoate <=> Diphosphate + Dihydropteroate (R03067, EC 2.5.1.15). Catalysed by dihydropteroate synthase: folP.
8. Dihydropteroate => Dihydrofolate. ATP + Dihydropteroate + L-Glutamate <=> ADP + Orthophosphate + Dihydrofolate (R02237, EC 6.3.2.12, 6.3.2.17). Catalysed by dihydrofolate synthase / folylpolyglutamate synthase: Rai3103_16725.
9. Dihydrofolate <=> Tetrahydrofolate. Tetrahydrofolate + NAD+ <=> Dihydrofolate + NADH + H+ (R00936, EC 1.5.1.3). Catalysed by dihydrofolate reductase: Rai3103_00815. Alternatively: Tetrahydrofolate + NADP+ <=> Dihydrofolate + NADPH + H+ (R00939, EC 1.5.1.3). Catalysed by dihydrofolate reductase: Rai3103_00815.

Molybdenum cofactor biosynthesis, GTP => molybdenum cofactor (module M00880, partly present)
1. GTP => (8S)-3',8-Cyclo-7,8-dihydroguanosine 5'-triphosphate. GTP + S-Adenosyl-L-methionine + Reduced acceptor <=> (8S)-3',8-Cyclo-7,8-dihydroguanosine 5'-triphosphate + 5'-Deoxyadenosine + L-Methionine + Acceptor (R09394, EC 4.1.99.22). Catalysed by GTP 3',8-cyclase: moaA (Rai3103_16535).
2. (8S)-3',8-Cyclo-7,8-dihydroguanosine 5'-triphosphate => Precursor Z. (8S)-3',8-Cyclo-7,8-dihydroguanosine 5'-triphosphate + H2O <=> Precursor Z + Diphosphate (R11372, EC 4.6.1.17). Catalysed by cyclic pyranopterin monophosphate synthase: moaC (Rai3103_10445).
3. Precursor Z => Molybdopterin. Precursor Z + 2 Thiocarboxy-[sulfur-carrier protein] <=> Molybdopterin + 2 Sulfur-carrier protein (R09395, EC 2.8.1.12). Catalysed by molybdopterin synthase catalytic subunit: Rai3103_13035.
4. Molybdopterin => Adenylated molybdopterin. Reaction R09726. No gene is listed for this step.
5. Adenylated molybdopterin => Molybdoenzyme molybdenum cofactor. Reaction R09735. No gene is listed for this step.

Further reactions
  7,8-Dihydroneopterin => 7,8-Dihydroxanthopterin. 7,8-Dihydroneopterin + Oxygen <=> 7,8-Dihydroxanthopterin + Formate + Glycolaldehyde (R11037, EC 1.13.11.81). Catalysed by 7,8-dihydroneopterin aldolase/epimerase/oxygenase: folB.
  7,8-Dihydroneopterin <=> 7,8-Dihydromonapterin (R11073, EC 5.1.99.8). Catalysed by 7,8-dihydroneopterin aldolase/epimerase/oxygenase: folB.
  Dihydrofolate <=> Folate. Dihydrofolate + NAD+ <=> Folate + NADH + H+ (R02235, EC 1.5.1.3). Catalysed by dihydrofolate reductase: Rai3103_00815.
  Folate => Tetrahydrofolate. Tetrahydrofolate + 2 NAD+ <=> Folate + 2 NADH + 2 H+ (R00937, EC 1.5.1.3). Catalysed by dihydrofolate reductase: Rai3103_00815.
  Tetrahydrofolate <=> THF-L-glutamate. ATP + Tetrahydrofolate + L-Glutamate <=> ADP + Orthophosphate + THF-L-glutamate (R00942, EC 6.3.2.17). Catalysed by dihydrofolate synthase / folylpolyglutamate synthase: Rai3103_16725.
  Folate => Tetrahydrofolate. Tetrahydrofolate + 2 NADP+ <=> Folate + 2 NADPH + 2 H+ (R00940, EC 1.5.1.3). Catalysed by dihydrofolate reductase: Rai3103_00815.
  Dihydrofolate <=> Folate. Dihydrofolate + NADP+ <=> Folate + NADPH + H+ (R02236, EC 1.5.1.3). Catalysed by dihydrofolate reductase: Rai3103_00815.
  4a-Hydroxytetrahydrobiopterin => Dihydrobiopterin. 4a-Hydroxytetrahydrobiopterin <=> Dihydrobiopterin + H2O (R04734, EC 4.2.1.96). Catalysed by 4a-hydroxytetrahydrobiopterin dehydratase: Rai3103_05385.
  7,8-Dihydrobiopterin => Tetrahydrobiopterin. Tetrahydrobiopterin + NADP+ <=> 7,8-Dihydrobiopterin + NADPH + H+ (R11765, EC 1.5.1.3). Catalysed by dihydrofolate reductase: Rai3103_00815.
  Chorismate => 4-Amino-4-deoxychorismate. Chorismate + L-Glutamine <=> 4-Amino-4-deoxychorismate + L-Glutamate (R01716, EC 2.6.1.85). Catalysed by para-aminobenzoate synthetase component II: Rai3103_07350.
  4-Amino-4-deoxychorismate => 4-Aminobenzoate. 4-Amino-4-deoxychorismate <=> 4-Aminobenzoate + Pyruvate (R05553, EC 4.1.3.38). Catalysed by 4-amino-4-deoxychorismate lyase: Rai3103_16135, Rai3103_05345.
  THF-polyglutamate <=> THF-polyglutamate. ATP + THF-polyglutamate(n) + L-Glutamate <=> ADP + Orthophosphate + THF-polyglutamate(n+1) (R04241, EC 6.3.2.17). Catalysed by dihydrofolate synthase / folylpolyglutamate synthase: Rai3103_16725.
